Organism: Rosa chinensis
Source: RchinensisCyc enzyme list, placed on PMN pathways by enzyme name (computationally predicted pathway/genome database)

Reactions in order:
1. a very-long-chain 2,3,4-saturated fatty acyl CoA + malonyl-CoA => a very-long-chain 3-oxoacyl-CoA + CO2 + coenzyme A (EC 2.3.1.199)
   enzyme: very-long-chain 3-ketoacyl-CoA synthase, encoded by RcHm_v2.0_Chr5g0046431, RcHm_v2.0_Chr5g0046531, RcHm_v2.0_Chr5g0062381, RcHm_v2.0_Chr7g0222201, RcHm_v2.0_Chr7g0222681, RcHm_v2.0_Chr7g0222701, RcHm_v2.0_Chr2g0089491, RcHm_v2.0_Chr6g0298771, RcHm_v2.0_Chr6g0298831, RcHm_v2.0_Chr6g0301131, RcHm_v2.0_Chr6g0304771, RcHm_v2.0_Chr7g0232591, RcHm_v2.0_Chr6g0264551, RcHm_v2.0_Chr2g0145521, RcHm_v2.0_Chr7g0235521, RcHm_v2.0_Chr7g0235551, RcHm_v2.0_Chr7g0235561, RcHm_v2.0_Chr7g0235611, RcHm_v2.0_Chr7g0235721, RcHm_v2.0_Chr7g0235771, RcHm_v2.0_Chr6g0266411, RcHm_v2.0_Chr6g0266471, RcHm_v2.0_Chr6g0266501, RcHm_v2.0_Chr4g0388941, RcHm_v2.0_Chr2g0102761, RcHm_v2.0_Chr1g0360891, RcHm_v2.0_Chr4g0413701, RcHm_v2.0_Chr6g0274011, RcHm_v2.0_Chr4g0415781, RcHm_v2.0_Chr1g0364531, RcHm_v2.0_Chr1g0364901, RcHm_v2.0_Chr1g0364911, RcHm_v2.0_Chr1g0365221, RcHm_v2.0_Chr1g0365261, RcHm_v2.0_Chr1g0365281, RcHm_v2.0_Chr4g0435241, RcHm_v2.0_Chr2g0164781, RcHm_v2.0_Chr7g0204981, RcHm_v2.0_Chr1g0375881
2. a very-long-chain 3-oxoacyl-CoA + NADPH + H+ => a very-long-chain (3R)-3-hydroxyacyl-CoA + NADP+ (EC 1.1.1.330)
   enzyme: very-long-chain 3-oxoacyl-CoA reductase, encoded by RcHm_v2.0_Chr1g0377861, RcHm_v2.0_Chr1g0377871, RcHm_v2.0_Chr3g0467121, RcHm_v2.0_Chr7g0186391, RcHm_v2.0_Chr3g0491431, RcHm_v2.0_Chr3g0495811, RcHm_v2.0_Chr7g0192991, RcHm_v2.0_Chr7g0196741, RcHm_v2.0_Chr7g0197221, RcHm_v2.0_Chr7g0197291, RcHm_v2.0_Chr7g0197361, RcHm_v2.0_Chr7g0197421, RcHm_v2.0_Chr7g0197431, RcHm_v2.0_Chr7g0197441, RcHm_v2.0_Chr7g0197571, RcHm_v2.0_Chr7g0197581, RcHm_v2.0_Chr4g0430521, RcHm_v2.0_Chr4g0432051, RcHm_v2.0_Chr4g0432081, RcHm_v2.0_Chr4g0432091, RcHm_v2.0_Chr4g0432111, RcHm_v2.0_Chr4g0432131, RcHm_v2.0_Chr4g0432141, RcHm_v2.0_Chr4g0432151, RcHm_v2.0_Chr4g0432161, RcHm_v2.0_Chr4g0432171, RcHm_v2.0_Chr4g0432201, RcHm_v2.0_Chr4g0432221
3. a very-long-chain (3R)-3-hydroxyacyl-CoA => a very-long-chain (2E)-2-enoyl-CoA + H2O (EC 4.2.1.134)
   enzyme: very-long-chain 3-hydroxyacyl-CoA dehydratase, encoded by RcHm_v2.0_Chr5g0062801, RcHm_v2.0_Chr2g0111251
4. a very-long-chain (2E)-2-enoyl-CoA + NADPH + H+ => a very-long-chain 2,3,4-saturated fatty acyl CoA + NADP+ (EC 1.3.1.93)
   enzyme: very-long-chain enoyl-CoA reductase, encoded by RcHm_v2.0_Chr1g0367031

Genes (70): RcHm_v2.0_Chr5g0046431, RcHm_v2.0_Chr5g0046531, RcHm_v2.0_Chr5g0062381, RcHm_v2.0_Chr7g0222201, RcHm_v2.0_Chr7g0222681, RcHm_v2.0_Chr7g0222701, RcHm_v2.0_Chr2g0089491, RcHm_v2.0_Chr6g0298771, RcHm_v2.0_Chr6g0298831, RcHm_v2.0_Chr6g0301131, RcHm_v2.0_Chr6g0304771, RcHm_v2.0_Chr7g0232591, RcHm_v2.0_Chr6g0264551, RcHm_v2.0_Chr2g0145521, RcHm_v2.0_Chr7g0235521, RcHm_v2.0_Chr7g0235551, RcHm_v2.0_Chr7g0235561, RcHm_v2.0_Chr7g0235611, RcHm_v2.0_Chr7g0235721, RcHm_v2.0_Chr7g0235771, RcHm_v2.0_Chr6g0266411, RcHm_v2.0_Chr6g0266471, RcHm_v2.0_Chr6g0266501, RcHm_v2.0_Chr4g0388941, RcHm_v2.0_Chr2g0102761, RcHm_v2.0_Chr1g0360891, RcHm_v2.0_Chr4g0413701, RcHm_v2.0_Chr6g0274011, RcHm_v2.0_Chr4g0415781, RcHm_v2.0_Chr1g0364531, RcHm_v2.0_Chr1g0364901, RcHm_v2.0_Chr1g0364911, RcHm_v2.0_Chr1g0365221, RcHm_v2.0_Chr1g0365261, RcHm_v2.0_Chr1g0365281, RcHm_v2.0_Chr4g0435241, RcHm_v2.0_Chr2g0164781, RcHm_v2.0_Chr7g0204981, RcHm_v2.0_Chr1g0375881, RcHm_v2.0_Chr1g0377861, RcHm_v2.0_Chr1g0377871, RcHm_v2.0_Chr3g0467121, RcHm_v2.0_Chr7g0186391, RcHm_v2.0_Chr3g0491431, RcHm_v2.0_Chr3g0495811, RcHm_v2.0_Chr7g0192991, RcHm_v2.0_Chr7g0196741, RcHm_v2.0_Chr7g0197221, RcHm_v2.0_Chr7g0197291, RcHm_v2.0_Chr7g0197361, RcHm_v2.0_Chr7g0197421, RcHm_v2.0_Chr7g0197431, RcHm_v2.0_Chr7g0197441, RcHm_v2.0_Chr7g0197571, RcHm_v2.0_Chr7g0197581, RcHm_v2.0_Chr4g0430521, RcHm_v2.0_Chr4g0432051, RcHm_v2.0_Chr4g0432081, RcHm_v2.0_Chr4g0432091, RcHm_v2.0_Chr4g0432111, RcHm_v2.0_Chr4g0432131, RcHm_v2.0_Chr4g0432141, RcHm_v2.0_Chr4g0432151, RcHm_v2.0_Chr4g0432161, RcHm_v2.0_Chr4g0432171, RcHm_v2.0_Chr4g0432201, RcHm_v2.0_Chr4g0432221, RcHm_v2.0_Chr5g0062801, RcHm_v2.0_Chr2g0111251, RcHm_v2.0_Chr1g0367031

The pathway described above is: very long chain fatty acid biosynthesis I

Identifier: PWY-5080
Synonyms: VLCFAs biosynthesis I; VLCFAs biosynthesis
Pathway class: Fatty Acid Biosynthesis
Evidence in the reference record: computational

Summary (from the reference record of this pathway):
A significant amount of the fatty acids synthesized in animals by the cytosolic enzyme complex fatty acid synthase (FAS) or taken up by the diet are further elongated into very long chain fatty acids (VLCFAs), which are at least 22 carbons in length. VLCFAs are also important in plants, where they are the main constituents of hydrophobic polymers (such as cuticular waxes, seed oils and membrane sphigolipids) that prevent dessication at the leaf surface and provide stability to pollen grains [PMID 15277688]. VLCFAs are synthesized in the endoplasmic reticulum by sequential addition of C2 moieties from malonyl-CoA to preformed C18 acyl groups derived from the de novo fatty acid biosynthesis pathway. Each elongation cycle is composed of 4 reactions, similar to that of de novo fatty acid biosynthesis, condensation of a long-chain acyl-CoA and malonyl-CoA to form a 3-oxoacyl-CoA, reduction to a 3-hydroxyacyl-CoA, dehydration to a trans-2,3-dehydroacyl-CoA, and a final reduction to yield a chain-elongated fatty acyl-CoA [PMID 16564093]. Unlike in de novo fatty acid biosynthesis, malonyl-CoA rather than a malonyl-[acp] is used in the condensing reaction. The elongation cycle is catalyzed by a membrane-bound enzyme complex, the elongase [PMID 10907783], which is composed of four enzymes, 3-ketoacyl-CoA synthase or condensing enzyme [PMID 11341960], 3-ketoacyl-CoA reductase, 3-hydroxyacyl-CoA dehydratase and enoyl-CoA reductase [PMID 15829606]. Substrate and tissue specificity of VLCFAs elongation is determined by the condensing enzyme, which catalyzes the rate-limiting reaction. Both saturated and unsaturated fatty acids are elongated via this pathway. Both NADPH and NADH were shown used as the effective reducing power in the two reduction steps, however in many reported cases NADPH is the 'preferred' reductant (reviewed in [PMID 8190743] and [PMID 16564093]).
